Organism: Cocos nucifera. Proteins placed by automatic annotation (unreviewed entries).

Sub-pathway: D-glucuronate from myo-inositol
Step 1 of 1: inositol oxygenase (EC 1.13.99.1). Genes: COCNU_03G014620 (A0A8K0I430), COCNU_06G004920 (A0A8K0IA85), COCNU_14G003140 (A0A8K0IUB2), COCNU_14G003150 (A0A8K0IUD3)
  myo-inositol + O2 = D-glucuronate + H2O + H(+) [RHEA:23696]

Pathway: myo-inositol degradation into D-glucuronate (polyol metabolism) in Cocos nucifera.
